Vitamin B12 metabolism in Bacillus subtilis subsp spizizenii ATCC 6633
Subsystem of AGORA2 Bacillus subtilis subsp spizizenii ATCC 6633, a genome-scale metabolic model of Bacillus subtilis subsp spizizenii ATCC 6633, version 2.01. It holds 13 reactions and 8 genes.

reaction | equation | compartment | EC | gene rule | PMID
adenosylcobinamide amidohydrolase | adenosyl-cobyric acid + 1-Aminopropan-2-ol <-> Adenosyl cobinamide + Water | cytosol | 3.5.1.90 | BSU6633_RS11275 | -
Adenosyl cobinamide kinase | Adenosyl cobinamide + ATP -> Adenosyl cobinamide phosphate + ADP + proton | cytosol | 2.7.1.156 | - | -
Adenosyl cobinamide phosphate guanyltransferase | Adenosyl cobinamide phosphate + GTP + proton -> Adenosine-GDP-cobinamide + Diphosphate | cytosol | 2.7.1.156 | - | -
Adenosylcobalamin 5-phosphate synthase | Adenosine-GDP-cobinamide + N1-(alpha-D-ribosyl)-5,6-dimethylbenzimidazole -> Adenosylcobalamin + GMP + proton | cytosol | 3.1.3.73 | - | -
cob(I)alamin adenosyltransferase | ATP + Cob(I)alamin + proton <-> Adenosylcobalamin + triphosphate(5-) | cytosol | 2.5.1.17 | - | -
Cobinamide adenyltransferase | ATP + Cobinamide + proton <-> Adenosyl cobinamide + triphosphate(5-) | cytosol | 2.5.1.17 | - | -
Oxygen Independent coproporphyrinogen-III oxidase | 2 S-Adenosyl-L-methionine + Coproporphyrinogen III -> 2 Carbon dioxide + 2 5-Deoxyadenosine + 2 L-methionine + Protoporphyrinogen IX | cytosol | 1.3.99.22 | BSU6633_RS05410 | -
cob(I)yrinic acid a,c-diamide adenosyltransferase | ATP + Cob(I)yrinate a,c diamide + proton -> Adenosyl cobyrinate diamide + triphosphate(5-) | cytosol | 2.5.1.17 | 703612.3.1754_31.peg | -
alpha-ribazole 5-phosphate phosphatase | N1-(5-Phospho-alpha-D-ribosyl)-5,6-dimethylbenzimidazole + Water -> hydrogenphosphate + N1-(alpha-D-ribosyl)-5,6-dimethylbenzimidazole | cytosol | 3.1.3.- | - | -
S adenosyl L methionine uroporphyrinogen III C methyltransferase | S-Adenosyl-L-methionine + Uroporphyrinogen III <-> S-Adenosyl-L-homocysteine + proton + Precorrin 1 | cytosol | - | BSU6633_RS11605 or BSU6633_RS04075 | -
S adenosyl L methionine precorrin 1 C methyltransferase | S-Adenosyl-L-methionine + Precorrin 1 <-> S-Adenosyl-L-homocysteine + dihydrosirohydrochlorin | cytosol | - | BSU6633_RS11605 or BSU6633_RS04075 | -
sirohydrochlorin dehydrogenase (NAD) | dihydrosirohydrochlorin + Nicotinamide adenine dinucleotide -> proton + Nicotinamide adenine dinucleotide - reduced + sirohydrochlorin | cytosol | 1.3.1.76, 2.1.1.107 | 703612.3.1685_2.peg or 703612.3.1687_1.peg or 703612.3.3242_2.peg | -
sirohydrochlorin ferrochelatase | Fe2+ + sirohydrochlorin -> 3 proton + Siroheme | cytosol | 2.1.1.107, 1.3.1.76, 4.99.1.4 | - | -

Genes: BSU6633_RS11275, BSU6633_RS05410, 703612.3.1754_31.peg, BSU6633_RS11605, BSU6633_RS04075, 703612.3.1685_2.peg, 703612.3.1687_1.peg, 703612.3.3242_2.peg